One subsystem of EMBL GEMs Methylomicrobium alcaliphilum 20Z, a genome-scale metabolic model of Methylomicrobium alcaliphilum 20Z: 5 reactions and 1 gene.
The model file names no subsystems; reactions are grouped by the subsystem or pathway that their identifiers have in BiGG, VMH, KEGG or MetaCyc, so a group may be only a fragment of its pathway.

1. Fatty acid  CoA ligase  hexadecanoate, EC 6.2.1.3
   ATP + CoA + Hexadecanoate (n-C16:0) => AMP + Palmitoyl-CoA (n-C16:0CoA) + Diphosphate  (cytosol)
   Genes: WP_046061438.1

2. Fatty acid  CoA ligase  hexadecenoate
   ATP + CoA + Hexadecenoate (n-C16:1) => AMP + Hexadecenoyl-CoA (n-C16:1CoA) + Diphosphate  (cytosol)
   Genes: WP_046061438.1

3. Fatty acid  CoA ligase  octadecanoate, EC 6.2.1.3
   ATP + CoA + Octadecanoate (n-C18:0) => AMP + Diphosphate + Stearoyl-CoA (n-C18:0CoA)  (cytosol)
   Genes: WP_046061438.1

4. Fatty acid  CoA ligase  octadecenoate
   ATP + CoA + Octadecenoate (n-C18:1) => AMP + Octadecenoyl-CoA (n-C18:1CoA) + Diphosphate  (cytosol)
   Genes: WP_046061438.1

5. Fatty-acid--CoA ligase (octanoate), EC 6.2.1.3
   ATP + CoA + Octanoate (n-C8:0) => AMP + Octanoyl-CoA (n-C8:0CoA) + Diphosphate  (cytosol)
   Genes: WP_046061438.1

Subsystem: Fatty acid activation